Glyoxalate and dicarboxylate metabolism in Saccharomyces cerevisiae S288C
Subsystem of iIN800 (YeastsModels), a genome-scale metabolic model of Saccharomyces cerevisiae S288C. It holds 3 reactions and 3 genes.

1. Hydroxyacylglutathione hydrolase, mitochondrial, EC 3.1.2.6
   (R)-S-lactoylglutathione_C13H21N3O8S => (R)-lactate_C3H6O3 + glutathione_C10H17N3O6S  (mitochondrion)
   Genes: GLO4

2. Lactoylglutathione lyase, EC 4.4.1.5
   glutathione_C10H17N3O6S + methylglyoxal_C3H4O2 <=> (R)-S-lactoylglutathione_C13H21N3O8S  (cytosol)
   Genes: GLO1

3. Hydroxyacylglutathione hydrolase, cytoplasmic isozyme, EC 3.1.2.6
   (R)-S-lactoylglutathione_C13H21N3O8S => (R)-lactate_C3H6O3 + glutathione_C10H17N3O6S  (cytosol)
   Genes: GLO2

Genes: GLO1, GLO2, GLO4